Organism: Capitella teleta. Proteins placed by automatic annotation (unreviewed entries).

Member: deoxyhypusine monooxygenase (EC 1.14.99.29). Genes: CapteG226776 (N1PB47)
  [eIF5A protein]-deoxyhypusine + AH2 + O2 = [eIF5A protein]-hypusine + A + H2O [RHEA:14101]

Pathway: eIF5A hypusination (protein modification) in Capitella teleta.
